# Solute transport > carrier-mediated transport > IT superfamily > putative silicon efflux transporter (LSI2)

Organism: Quercus lobata
Source: MapMan bin assignment (PLAZA 5.0)

Genes assigned to this bin (7):
LOC115959708, LOC115958995, LOC115959709, QL09p013255, QL09p013258, LOC115959895, LOC115959897

Identifier: 24.2.7.2
Parent bin: Solute transport > carrier-mediated transport > IT superfamily
